Menaquinone biosynthesis in Phreatobacter oligotrophus

Class: Quinol/quinone metabolism. Proteins placed by automatic annotation (unreviewed entries).

Sub-pathway: menaquinol from 1,4-dihydroxy-2-naphthoate
Step 2 of 2: demethylmenaquinone methyltransferase (EC 2.1.1.163); 2-methoxy-6-polyprenyl-1,4-benzoquinol methylase (EC 2.1.1.201). Genes: ubiE (C8P69_11435, A0A2T4YXC8)
  a 2-demethylmenaquinol + S-adenosyl-L-methionine = a menaquinol + S-adenosyl-L-homocysteine + H(+) [RHEA:42640]
  a 2-methoxy-6-(all-trans-polyprenyl)benzene-1,4-diol + S-adenosyl-L-methionine = a 5-methoxy-2-methyl-3-(all-trans-polyprenyl)benzene-1,4-diol + S-adenosyl-L-homocysteine + H(+) [RHEA:28286]
